One subsystem of KBase model GCF_000153165.2, a genome-scale metabolic model of Maribacter sp. HTCC2170: 4 reactions and 2 genes.
The model file names no subsystems; reactions are grouped by the subsystem or pathway that their identifiers have in BiGG, VMH, KEGG or MetaCyc, so a group may be only a fragment of its pathway.

- Pyruvate + H+ + Glyceraldehyde3-phosphate -> CO2 + 1-deoxy-D-xylulose5-phosphate in the cytosol. 1-Deoxy-D-xylulose-5-phosphate pyruvate-lyase (carboxylating) (EC 2.2.1.7), encoded by FB2170_RS06050.
- ATP + H+ + 4-Amino-5-phosphomethyl-2-methylpyrimidine -> ADP + 4-Amino-2-methyl-5-diphosphomethylpyrimidine in the cytosol. ATP:4-amino-2-methyl-5-phosphomethylpyrimidine phosphotransferase (EC 2.7.4.7), no gene assigned.
- 4-Methyl-5--2-phosphoethyl-thiazole + 4-Amino-2-methyl-5-diphosphomethylpyrimidine -> PPi + Thiamine phosphate in the cytosol. 2-methyl-4-amino-5-hydroxymethylpyrimidine-diphosphate:4-methyl-5-(2-phosphoethyl)-thiazole 2-methyl-4-aminopyridine-5-methenyltransferase (EC 2.5.1.3), no gene assigned.
- ATP + H+ + Thiamine phosphate <-> ADP + TPP in the cytosol. ATP:thiamin-phosphate phosphotransferase (EC 2.7.4.16), encoded by FB2170_RS06540.

Subsystem: Thiamine metabolism